AGORA2 Lachnospiraceae nov ERR2221369: Pyrimidine synthesis
Organism: Lachnospiraceae nov ERR2221369
12 reactions and 18 genes.
Reactions are grouped by the subsystem they have in other AGORA2 strains.

1. Carbamoyl-Phosphate Synthase (Glutamine-Hydrolysing) (CBPS), EC 6.3.5.5
   2 ATP + L-glutamine + Water + Bicarbonate -> 2 ADP + Carbamoyl phosphate + L-glutamate + 2 proton + hydrogenphosphate  (cytoplasm)
   Genes: ERR2221369.contigs.RAST.CDS.1573 and ERR2221369.contigs.RAST.CDS.1572
   Rhea 18636; KEGG R00575; MetaNetX MNXR96485

2. aspartate carbamoyltransferase (ASPCT), EC 2.1.3.2
   L-aspartate + Carbamoyl phosphate -> N-Carbamoyl-L-aspartate + proton + hydrogenphosphate  (cytoplasm)
   Genes: ERR2221369.contigs.RAST.CDS.3054 or ERR2221369.contigs.RAST.CDS.3055
   Rhea 20016; KEGG R01397; MetaNetX MNXR96080

3. Dihydroorotase (DHORTS), EC 3.5.2.3
   (S)-dihydroorotate + Water <-> N-Carbamoyl-L-aspartate + proton  (cytoplasm)
   Genes: ERR2221369.contigs.RAST.CDS.1180
   Rhea 24299; KEGG R01993; MetaNetX MNXR97428

4. CTP Synthase (Glutamine) (CTPS2), EC 6.3.4.2
   ATP + L-glutamine + Water + UTP -> ADP + CTP + L-glutamate + 2 proton + hydrogenphosphate  (cytoplasm)
   Genes: ERR2221369.contigs.RAST.CDS.904
   Rhea 26429; KEGG R00573; MetaNetX MNXR96945

5. dihydoorotic acid dehydrogenase (quinone8) (DHORD2), EC 1.3.5.2
   (S)-dihydroorotate + Ubiquinone-8 -> Orotate + Ubiquinol-8  (cytoplasm)
   Genes: ERR2221369.contigs.RAST.CDS.1182 and ERR2221369.contigs.RAST.CDS.1183
   MetaNetX MNXR68704

6. Orotidine-5-phosphate pyrophosphate phosphoribosyltransferase (OROTPT), EC 2.4.2.10
   Orotate + 5-Phospho-alpha-D-ribose 1-diphosphate -> Orotidine 5-phosphate + Diphosphate  (cytoplasm)
   Genes: ERR2221369.contigs.RAST.CDS.1184
   MetaNetX MNXR69599

7. Orotidine-5-Phosphate Decarboxylase (OMPDC), EC 4.1.1.23
   proton + Orotidine 5-phosphate -> Carbon dioxide + UMP  (cytoplasm)
   Genes: ERR2221369.contigs.RAST.CDS.1181
   Rhea 11599; KEGG R00965; MetaNetX MNXR102190

8. dihydroorotic acid (menaquinone-8) (DHORD5), EC 1.3.5.2
   (S)-dihydroorotate + Menaquinone 8 -> Menaquinol 8 + Orotate  (cytoplasm)
   Genes: ERR2221369.contigs.RAST.CDS.1183 and ERR2221369.contigs.RAST.CDS.1182
   MetaNetX MNXR26702

9. Uridine Kinase (ATP:Uridine) (URIK1), EC 2.7.1.213, 2.7.1.48
   ATP + Uridine -> ADP + proton + UMP  (cytoplasm)
   Genes: ERR2221369.contigs.RAST.CDS.2996
   KEGG R00964; MetaNetX MNXR105162

10. uridine kinase (GTP:Uridine) (URIK2), EC 2.7.1.48
   GTP + Uridine -> GDP + proton + UMP  (cytoplasm)
   Genes: ERR2221369.contigs.RAST.CDS.2996
   KEGG R00968; MetaNetX MNXR105163

11. uridine kinase (ITP:Uridine) (URIK3), EC 2.7.1.48
   ITP(3-) + Uridine -> proton + IDP(3-) + UMP  (cytoplasm)
   Genes: ERR2221369.contigs.RAST.CDS.2996
   KEGG R00970; MetaNetX MNXR105164

12. yUMP synthetase (YUMPS), EC 4.2.1.70
   alpha-D-Ribose 5-phosphate + uracil <-> Water + Pseudouridine 5-phosphate  (cytoplasm)
   Genes: (ERR2221369.contigs.RAST.CDS.673 and (ERR2221369.contigs.RAST.CDS.1196 or ERR2221369.contigs.RAST.CDS.505)) or (ERR2221369.contigs.RAST.CDS.2527 and unknown genes and (ERR2221369.contigs.RAST.CDS.2685 or ERR2221369.contigs.RAST.CDS.2537) and ERR2221369.contigs.RAST.CDS.2724)
   MetaNetX MNXR70083